Organism: Pasteurella felis. Proteins placed by automatic annotation (unreviewed entries).

Other members. Genes: lspA (B0188_07285, A0A1T0AYQ5)

Pathway: lipoprotein biosynthesis (signal peptide cleavage) (protein modification) in Pasteurella felis.
